Kalax.0144s0050 targets
Kalanchoe marnieriana, PlantRegMap

Method: promoter scan with the factor's binding motif, no further support

Genes with the motif in their promoter (747):
Kalax.0001s0021, Kalax.0001s0084, Kalax.0001s0095, Kalax.0001s0105, Kalax.0001s0140, Kalax.0001s0155, Kalax.0001s0238, Kalax.0001s0279, Kalax.0002s0075, Kalax.0002s0153, Kalax.0002s0154, Kalax.0002s0240, Kalax.0002s0318, Kalax.0003s0031, Kalax.0003s0035, Kalax.0003s0239, Kalax.0004s0021, Kalax.0004s0050, Kalax.0004s0071, Kalax.0004s0175, Kalax.0004s0202, Kalax.0004s0254, Kalax.0005s0007, Kalax.0005s0047, Kalax.0005s0126,
Kalax.0005s0157, Kalax.0005s0284, Kalax.0005s0302, Kalax.0006s0001, Kalax.0006s0108, Kalax.0006s0109, Kalax.0006s0155, Kalax.0006s0244, Kalax.0006s0259, Kalax.0007s0028, Kalax.0007s0135, Kalax.0007s0142, Kalax.0007s0165, Kalax.0007s0167, Kalax.0008s0103, Kalax.0008s0172, Kalax.0008s0200, Kalax.0009s0025, Kalax.0009s0119, Kalax.0009s0172, Kalax.0009s0179, Kalax.0009s0182, Kalax.0009s0206, Kalax.0010s0118, Kalax.0010s0136,
Kalax.0011s0067, Kalax.0011s0198, Kalax.0012s0169, Kalax.0012s0178, Kalax.0013s0074, Kalax.0013s0088, Kalax.0013s0093, Kalax.0013s0167, Kalax.0013s0191, Kalax.0013s0244, Kalax.0014s0111, Kalax.0014s0121, Kalax.0014s0188, Kalax.0015s0045, Kalax.0015s0160, Kalax.0015s0198, Kalax.0016s0018, Kalax.0016s0024, Kalax.0016s0037, Kalax.0016s0069, Kalax.0016s0086, Kalax.0016s0123, Kalax.0016s0156, Kalax.0016s0210, Kalax.0017s0051,
Kalax.0017s0082, Kalax.0017s0083, Kalax.0017s0139, Kalax.0017s0165, Kalax.0018s0062, Kalax.0019s0165, Kalax.0020s0048, Kalax.0020s0049, Kalax.0020s0149, Kalax.0021s0012, Kalax.0022s0146, Kalax.0024s0025, Kalax.0024s0156, Kalax.0024s0160, Kalax.0024s0181, Kalax.0025s0040, Kalax.0026s0016, Kalax.0026s0105, Kalax.0026s0176, Kalax.0027s0070, Kalax.0027s0122, Kalax.0027s0154, Kalax.0028s0076, Kalax.0028s0113, Kalax.0028s0138,
Kalax.0028s0194, Kalax.0029s0063, Kalax.0030s0023, Kalax.0030s0031, Kalax.0030s0099, Kalax.0030s0100, Kalax.0031s0021, Kalax.0031s0077, Kalax.0031s0117, Kalax.0032s0001, Kalax.0032s0026, Kalax.0032s0158, Kalax.0033s0116, Kalax.0033s0124, Kalax.0034s0017, Kalax.0034s0018, Kalax.0034s0022, Kalax.0034s0038, Kalax.0034s0044, Kalax.0034s0123, Kalax.0034s0135, Kalax.0035s0014, Kalax.0035s0026, Kalax.0035s0032, Kalax.0035s0065,
Kalax.0035s0068, Kalax.0035s0075, Kalax.0035s0115, Kalax.0036s0113, Kalax.0036s0115, Kalax.0036s0116, Kalax.0037s0091, Kalax.0038s0003, Kalax.0038s0041, Kalax.0038s0044, Kalax.0038s0095, Kalax.0038s0097, Kalax.0038s0115, Kalax.0039s0104, Kalax.0039s0142, Kalax.0039s0144, Kalax.0039s0157, Kalax.0039s0174, Kalax.0040s0069, Kalax.0041s0044, Kalax.0041s0073, Kalax.0041s0076, Kalax.0041s0095, Kalax.0041s0123, Kalax.0042s0017,
Kalax.0042s0030, Kalax.0042s0111, Kalax.0043s0135, Kalax.0044s0038, Kalax.0044s0069, Kalax.0044s0080, Kalax.0044s0137, Kalax.0045s0014, Kalax.0046s0085, Kalax.0046s0098, Kalax.0047s0039, Kalax.0047s0082, Kalax.0048s0038, Kalax.0049s0149, Kalax.0050s0005, Kalax.0050s0081, Kalax.0051s0072, Kalax.0052s0065, Kalax.0053s0066, Kalax.0053s0068, Kalax.0053s0069, Kalax.0053s0078, Kalax.0053s0115, Kalax.0053s0147, Kalax.0054s0075,
Kalax.0055s0030, Kalax.0055s0122, Kalax.0056s0001, Kalax.0057s0035, Kalax.0057s0084, Kalax.0059s0011, Kalax.0060s0080, Kalax.0060s0113, Kalax.0061s0105, Kalax.0062s0049, Kalax.0062s0076, Kalax.0063s0102, Kalax.0064s0081, Kalax.0064s0121, Kalax.0065s0006, Kalax.0065s0010, Kalax.0065s0014, Kalax.0065s0049, Kalax.0065s0086, Kalax.0066s0046, Kalax.0066s0081, Kalax.0067s0069, Kalax.0067s0092, Kalax.0068s0004, Kalax.0068s0027,
Kalax.0069s0106, Kalax.0071s0032, Kalax.0072s0012, Kalax.0073s0040, Kalax.0073s0069, Kalax.0073s0076, Kalax.0073s0078, Kalax.0073s0102, Kalax.0074s0011, Kalax.0075s0029, Kalax.0075s0045, Kalax.0075s0071, Kalax.0076s0009, Kalax.0076s0085, Kalax.0077s0083, Kalax.0078s0031, Kalax.0078s0059, Kalax.0079s0021, Kalax.0080s0064, Kalax.0081s0031, Kalax.0081s0043, Kalax.0081s0049, Kalax.0081s0055, Kalax.0082s0025, Kalax.0082s0055,
Kalax.0082s0084, Kalax.0084s0032, Kalax.0084s0042, Kalax.0084s0080, Kalax.0085s0042, Kalax.0085s0076, Kalax.0085s0077, Kalax.0085s0107, Kalax.0086s0051, Kalax.0088s0023, Kalax.0090s0044, Kalax.0090s0048, Kalax.0091s0071, Kalax.0092s0001, Kalax.0092s0002, Kalax.0092s0036, Kalax.0093s0064, Kalax.0093s0072, Kalax.0094s0011, Kalax.0094s0040, Kalax.0095s0035, Kalax.0095s0049, Kalax.0096s0026, Kalax.0096s0075, Kalax.0102s0077,
Kalax.0102s0080, Kalax.0103s0004, Kalax.0103s0067, Kalax.0104s0050, Kalax.0104s0065, Kalax.0105s0031, Kalax.0105s0036, Kalax.0108s0006, Kalax.0108s0026, Kalax.0109s0020, Kalax.0109s0032, Kalax.0109s0108, Kalax.0109s0109, Kalax.0110s0025, Kalax.0110s0055, Kalax.0111s0068, Kalax.0112s0066, Kalax.0114s0059, Kalax.0114s0083, Kalax.0115s0059, Kalax.0115s0090, Kalax.0117s0019, Kalax.0117s0084, Kalax.0118s0068, Kalax.0119s0028,
Kalax.0122s0007, Kalax.0123s0030, Kalax.0124s0022, Kalax.0126s0031, Kalax.0128s0038, Kalax.0129s0021, Kalax.0130s0067, Kalax.0130s0072, Kalax.0130s0073, Kalax.0130s0102, Kalax.0132s0016, Kalax.0132s0084, Kalax.0134s0003, Kalax.0135s0062, Kalax.0136s0016, Kalax.0136s0098, Kalax.0136s0099, Kalax.0136s0112, Kalax.0136s0113, Kalax.0137s0034, Kalax.0137s0073, Kalax.0144s0029, Kalax.0144s0032, Kalax.0146s0072, Kalax.0150s0011,
Kalax.0151s0023, Kalax.0151s0049, Kalax.0151s0059, Kalax.0152s0094, Kalax.0153s0010, Kalax.0153s0020, Kalax.0154s0005, Kalax.0154s0058, Kalax.0155s0031, Kalax.0155s0037, Kalax.0155s0054, Kalax.0156s0038, Kalax.0156s0070, Kalax.0158s0020, Kalax.0158s0037, Kalax.0158s0043, Kalax.0160s0034, Kalax.0160s0050, Kalax.0161s0020, Kalax.0161s0028, Kalax.0162s0031, Kalax.0162s0055, Kalax.0162s0074, Kalax.0164s0032, Kalax.0164s0033,
Kalax.0168s0042, Kalax.0168s0049, Kalax.0169s0005, Kalax.0169s0017, Kalax.0170s0062, Kalax.0173s0013, Kalax.0174s0058, Kalax.0178s0004, Kalax.0179s0064, Kalax.0179s0065, Kalax.0179s0066, Kalax.0180s0054, Kalax.0181s0012, Kalax.0181s0045, Kalax.0182s0034, Kalax.0184s0003, Kalax.0185s0023, Kalax.0185s0024, Kalax.0186s0004, Kalax.0187s0003, Kalax.0188s0001, Kalax.0189s0006, Kalax.0189s0040, Kalax.0193s0068, Kalax.0194s0005,
Kalax.0195s0001, Kalax.0195s0072, Kalax.0199s0011, Kalax.0200s0024, Kalax.0204s0057, Kalax.0205s0001, Kalax.0207s0015, Kalax.0208s0022, Kalax.0208s0030, Kalax.0210s0025, Kalax.0211s0001, Kalax.0211s0009, Kalax.0211s0016, Kalax.0212s0017, Kalax.0217s0001, Kalax.0217s0003, Kalax.0217s0015, Kalax.0217s0039, Kalax.0217s0063, Kalax.0218s0010, Kalax.0218s0069, Kalax.0220s0028, Kalax.0224s0021, Kalax.0224s0032, Kalax.0224s0036,
Kalax.0225s0043, Kalax.0227s0023, Kalax.0228s0012, Kalax.0228s0023, Kalax.0229s0020, Kalax.0234s0044, Kalax.0236s0005, Kalax.0236s0039, Kalax.0237s0052, Kalax.0239s0017, Kalax.0241s0022, Kalax.0241s0039, Kalax.0241s0050, Kalax.0247s0039, Kalax.0249s0022, Kalax.0249s0046, Kalax.0249s0048, Kalax.0250s0016, Kalax.0252s0010, Kalax.0252s0039, Kalax.0255s0021, Kalax.0258s0008, Kalax.0258s0013, Kalax.0259s0012, Kalax.0261s0032,
Kalax.0263s0008, Kalax.0263s0019, Kalax.0263s0030, Kalax.0265s0013, Kalax.0266s0038, Kalax.0267s0030, Kalax.0267s0043, Kalax.0270s0006, Kalax.0270s0009, Kalax.0271s0002, Kalax.0273s0048, Kalax.0275s0039, Kalax.0275s0045, Kalax.0277s0004, Kalax.0277s0042, Kalax.0277s0052, Kalax.0278s0001, Kalax.0280s0004, Kalax.0281s0030, Kalax.0285s0040, Kalax.0287s0002, Kalax.0288s0026, Kalax.0288s0027, Kalax.0291s0023, Kalax.0294s0015,
Kalax.0294s0016, Kalax.0295s0017, Kalax.0297s0002, Kalax.0298s0055, Kalax.0298s0056, Kalax.0301s0022, Kalax.0305s0036, Kalax.0306s0019, Kalax.0308s0034, Kalax.0310s0057, Kalax.0310s0059, Kalax.0311s0052, Kalax.0318s0004, Kalax.0319s0051, Kalax.0319s0052, Kalax.0321s0024, Kalax.0322s0014, Kalax.0322s0017, Kalax.0322s0020, Kalax.0322s0035, Kalax.0322s0043, Kalax.0328s0007, Kalax.0332s0001, Kalax.0332s0004, Kalax.0332s0019,
Kalax.0334s0036, Kalax.0334s0042, Kalax.0336s0018, Kalax.0340s0029, Kalax.0340s0031, Kalax.0341s0016, Kalax.0342s0034, Kalax.0343s0015, Kalax.0347s0041, Kalax.0349s0005, Kalax.0349s0006, Kalax.0349s0007, Kalax.0352s0055, Kalax.0353s0003, Kalax.0353s0009, Kalax.0354s0021, Kalax.0360s0046, Kalax.0360s0053, Kalax.0363s0012, Kalax.0363s0013, Kalax.0364s0013, Kalax.0365s0007, Kalax.0368s0008, Kalax.0373s0009, Kalax.0375s0016,
Kalax.0375s0050, Kalax.0375s0052, Kalax.0377s0008, Kalax.0377s0034, Kalax.0377s0040, Kalax.0379s0019, Kalax.0382s0030, Kalax.0383s0027, Kalax.0385s0030, Kalax.0387s0020, Kalax.0393s0039, Kalax.0395s0018, Kalax.0397s0018, Kalax.0403s0040, Kalax.0406s0002, Kalax.0409s0023, Kalax.0409s0035, Kalax.0410s0037, Kalax.0412s0021, Kalax.0412s0022, Kalax.0418s0042, Kalax.0418s0043, Kalax.0421s0022, Kalax.0422s0005, Kalax.0422s0007,
Kalax.0423s0006, Kalax.0423s0010, Kalax.0426s0021, Kalax.0428s0010, Kalax.0428s0011, Kalax.0429s0025, Kalax.0429s0026, Kalax.0438s0017, Kalax.0440s0006, Kalax.0441s0034, Kalax.0442s0031, Kalax.0442s0035, Kalax.0442s0036, Kalax.0450s0005, Kalax.0450s0007, Kalax.0450s0040, Kalax.0452s0035, Kalax.0453s0008, Kalax.0455s0018, Kalax.0455s0019, Kalax.0457s0005, Kalax.0458s0008, Kalax.0459s0006, Kalax.0459s0015, Kalax.0460s0024,
Kalax.0462s0014, Kalax.0463s0024, Kalax.0468s0004, Kalax.0468s0016, Kalax.0472s0004, Kalax.0472s0016, Kalax.0473s0019, Kalax.0475s0006, Kalax.0478s0019, Kalax.0480s0016, Kalax.0481s0007, Kalax.0483s0013, Kalax.0489s0006, Kalax.0491s0016, Kalax.0492s0045, Kalax.0492s0046, Kalax.0494s0011, Kalax.0494s0012, Kalax.0495s0030, Kalax.0496s0023, Kalax.0497s0005, Kalax.0498s0020, Kalax.0505s0011, Kalax.0506s0005, Kalax.0512s0007,
Kalax.0512s0009, Kalax.0512s0010, Kalax.0516s0028, Kalax.0518s0013, Kalax.0522s0005, Kalax.0522s0006, Kalax.0522s0021, Kalax.0523s0013, Kalax.0524s0006, Kalax.0538s0008, Kalax.0538s0015, Kalax.0540s0019, Kalax.0544s0031, Kalax.0547s0006, Kalax.0554s0001, Kalax.0554s0003, Kalax.0555s0007, Kalax.0558s0006, Kalax.0558s0007, Kalax.0562s0016, Kalax.0565s0022, Kalax.0566s0030, Kalax.0572s0011, Kalax.0573s0008, Kalax.0591s0005,
Kalax.0592s0013, Kalax.0596s0003, Kalax.0596s0017, Kalax.0602s0021, Kalax.0605s0011, Kalax.0606s0008, Kalax.0610s0004, Kalax.0614s0004, Kalax.0637s0016, Kalax.0640s0003, Kalax.0646s0028, Kalax.0647s0013, Kalax.0651s0018, Kalax.0653s0007, Kalax.0653s0014, Kalax.0653s0017, Kalax.0654s0012, Kalax.0654s0021, Kalax.0655s0006, Kalax.0659s0014, Kalax.0659s0018, Kalax.0661s0013, Kalax.0661s0015, Kalax.0661s0030, Kalax.0661s0031,
Kalax.0669s0024, Kalax.0670s0001, Kalax.0670s0024, Kalax.0672s0025, Kalax.0672s0026, Kalax.0677s0012, Kalax.0682s0019, Kalax.0685s0023, Kalax.0687s0015, Kalax.0688s0002, Kalax.0696s0003, Kalax.0700s0002, Kalax.0705s0015, Kalax.0707s0012, Kalax.0709s0010, Kalax.0710s0027, Kalax.0711s0024, Kalax.0713s0015, Kalax.0719s0001, Kalax.0720s0018, Kalax.0722s0004, Kalax.0722s0015, Kalax.0724s0003, Kalax.0732s0010, Kalax.0733s0003,
Kalax.0734s0012, Kalax.0740s0005, Kalax.0744s0009, Kalax.0749s0004, Kalax.0749s0007, Kalax.0750s0002, Kalax.0752s0032, Kalax.0752s0033, Kalax.0754s0012, Kalax.0756s0004, Kalax.0760s0006, Kalax.0764s0008, Kalax.0780s0006, Kalax.0794s0004, Kalax.0794s0013, Kalax.0798s0008, Kalax.0801s0012, Kalax.0803s0011, Kalax.0807s0015, Kalax.0810s0002, Kalax.0811s0011, Kalax.0818s0012, Kalax.0819s0002, Kalax.0820s0015, Kalax.0839s0004,
Kalax.0849s0009, Kalax.0850s0010, Kalax.0856s0015, Kalax.0858s0011, Kalax.0875s0005, Kalax.0875s0018, Kalax.0899s0001, Kalax.0899s0005, Kalax.0905s0008, Kalax.0905s0016, Kalax.0907s0016, Kalax.0913s0006, Kalax.0948s0001, Kalax.0949s0014, Kalax.0953s0008, Kalax.0955s0016, Kalax.0958s0002, Kalax.0958s0004, Kalax.0964s0007, Kalax.0965s0002, Kalax.0970s0005, Kalax.0973s0009, Kalax.0984s0002, Kalax.0989s0005, Kalax.1004s0007,
Kalax.1015s0001, Kalax.1030s0004, Kalax.1037s0001, Kalax.1052s0012, Kalax.1064s0007, Kalax.1078s0008, Kalax.1080s0012, Kalax.1081s0016, Kalax.1083s0006, Kalax.1085s0007, Kalax.1091s0011, Kalax.1091s0012, Kalax.1092s0015, Kalax.1113s0007, Kalax.1114s0008, Kalax.1126s0001, Kalax.1137s0003, Kalax.1137s0006, Kalax.1151s0003, Kalax.1163s0001, Kalax.1180s0009, Kalax.1183s0007, Kalax.1183s0008, Kalax.1185s0003, Kalax.1186s0006,
Kalax.1208s0006, Kalax.1211s0002, Kalax.1218s0007, Kalax.1234s0002, Kalax.1249s0008, Kalax.1270s0010, Kalax.1278s0002, Kalax.1280s0002, Kalax.1282s0003, Kalax.1297s0005, Kalax.1305s0002, Kalax.1325s0006, Kalax.1327s0004, Kalax.1347s0003, Kalax.1365s0003, Kalax.1365s0004, Kalax.1374s0004, Kalax.1392s0004, Kalax.1394s0001, Kalax.1411s0006, Kalax.1423s0002, Kalax.1430s0013, Kalax.1438s0001, Kalax.1449s0007, Kalax.1454s0003,
Kalax.1476s0004, Kalax.1486s0002, Kalax.1493s0001, Kalax.1497s0005, Kalax.1507s0003, Kalax.1507s0006, Kalax.1549s0002, Kalax.1578s0001, Kalax.1579s0001, Kalax.1582s0001, Kalax.1588s0001, Kalax.1588s0004, Kalax.1589s0003, Kalax.1607s0002, Kalax.1612s0001, Kalax.1690s0002, Kalax.1691s0001, Kalax.1724s0003, Kalax.1835s0002, Kalax.1924s0003, Kalax.2016s0001, Kalax.2575s0001
